Cell cycle organisation > mitosis and meiosis > meiotic recombination > meiotic double strand break processing > ssDNA endonuclease (COM1/SAE2)
Magnolia biondii, MapMan bin assignment (PLAZA 5.0)

Identifier: 13.3.5.3.3
Parent bin: Cell cycle organisation > mitosis and meiosis > meiotic recombination > meiotic double strand break processing

Genes assigned to this bin (1):
- MBI01_g40597_MAGBIO
